A KEGG organism pathway
Organism: Glutamicibacter mishrai (Prokaryotes > Bacteria > Actinomycetota > Glutamicibacter)
Derived from the reference map by orthology, which does not show that the pathway is active here.
Only part of this genome's gene assignments is listed here.

[Reaction sequence 1]
1. Tetrahydrofolate <=> 5,10-Methylenetetrahydrofolate. 5,10-Methylenetetrahydrofolate + Glycine + H2O <=> Tetrahydrofolate + L-Serine (R00945, EC 2.1.2.1). Catalysed by glycine hydroxymethyltransferase: NMP99_13450, NMP99_16120.
2. 5,10-Methylenetetrahydrofolate <=> 5,10-Methenyltetrahydrofolate. 5,10-Methylenetetrahydrofolate + NADP+ <=> 5,10-Methenyltetrahydrofolate + NADPH (R01220, EC 1.5.1.5). Catalysed by methylenetetrahydrofolate dehydrogenase (NADP+) / methenyltetrahydrofolate cyclohydrolase: NMP99_04170, NMP99_16145.
3. 5,10-Methenyltetrahydrofolate <=> 10-Formyltetrahydrofolate. 5,10-Methenyltetrahydrofolate + H2O <=> 10-Formyltetrahydrofolate + H+ (R01655, EC 3.5.4.9). Catalysed by methylenetetrahydrofolate dehydrogenase (NADP+) / methenyltetrahydrofolate cyclohydrolase: NMP99_04170, NMP99_16145; methenyltetrahydrofolate cyclohydrolase: NMP99_16150.
4. 10-Formyltetrahydrofolate <=> Tetrahydrofolate. Tetrahydrofolate + Formate + ATP <=> ADP + Orthophosphate + 10-Formyltetrahydrofolate (R00943, EC 6.3.4.3). Catalysed by formate--tetrahydrofolate ligase: NMP99_03980.

[Reaction sequence 2]
1. Choline => Betaine aldehyde. Choline + Oxygen <=> Betaine aldehyde + Hydrogen peroxide (R01022, EC 1.1.3.17). Catalysed by choline oxidase: NMP99_04270.
2. Betaine aldehyde => Betaine. Betaine aldehyde + NAD+ + H2O <=> Betaine + NADH + 2 H+ (R02565, EC 1.2.1.8). Catalysed by betaine-aldehyde dehydrogenase: NMP99_04265. Alternatively: Betaine aldehyde + NADP+ + H2O <=> Betaine + NADPH + 2 H+ (R02566, EC 1.2.1.8). Catalysed by betaine-aldehyde dehydrogenase: NMP99_04265. Alternatively: Betaine aldehyde + Oxygen + H2O <=> Betaine + Hydrogen peroxide (R08211, EC 1.1.3.17). Catalysed by choline oxidase: NMP99_04270.

[Reaction sequence 3 (genes listed for only part of it)]
1. L-Methionine => S-Adenosyl-L-methionine. Orthophosphate + Diphosphate + S-Adenosyl-L-methionine <=> ATP + L-Methionine + H2O (R00177, EC 2.5.1.6). Catalysed by S-adenosylmethionine synthetase: metK (NMP99_08795).
2. S-Adenosyl-L-methionine => S-Adenosyl-L-homocysteine. Reaction R04858.
3. S-Adenosyl-L-homocysteine => L-Homocysteine. Reaction R00192.
4. L-Serine + L-Homocysteine => L-Cystathionine. L-Serine + L-Homocysteine <=> L-Cystathionine + H2O (R01290, EC 4.2.1.22). Catalysed by cystathionine beta-synthase: NMP99_12400.

[Further reactions]
  Tetrahydrofolate + N,N-Dimethylglycine => 5,10-Methylenetetrahydrofolate + Sarcosine. N,N-Dimethylglycine + Tetrahydrofolate + Oxygen <=> Sarcosine + 5,10-Methylenetetrahydrofolate + Hydrogen peroxide (R01564, EC 1.5.3.10). Catalysed by dimethylglycine oxidase: NMP99_16080.
  Tetrahydrofolate <=> 5,10-Methylenetetrahydrofolate. [Protein]-S8-aminomethyldihydrolipoyllysine + Tetrahydrofolate <=> Dihydrolipoylprotein + 5,10-Methylenetetrahydrofolate + Ammonia (R04125, EC 2.1.2.10). Catalysed by glycine cleavage system T protein (aminomethyltransferase): gcvT (NMP99_13460).
  5,10-Methylenetetrahydrofolate <=> Dihydrofolate. dUMP + 5,10-Methylenetetrahydrofolate <=> Dihydrofolate + dTMP (R02101, EC 2.1.1.45). Catalysed by thymidylate synthase: NMP99_12275.
  Dihydrofolate <=> Tetrahydrofolate. Tetrahydrofolate + NAD+ <=> Dihydrofolate + NADH + H+ (R00936, EC 1.5.1.3). Catalysed by dihydrofolate reductase: NMP99_12280.
  Dihydrofolate <=> Tetrahydrofolate. Tetrahydrofolate + NADP+ <=> Dihydrofolate + NADPH + H+ (R00939, EC 1.5.1.3). Catalysed by dihydrofolate reductase: NMP99_12280.
  5,10-Methenyltetrahydrofolate => Folinic acid. Folinic acid <=> 5,10-Methenyltetrahydrofolate + H2O (R02300, EC 2.1.2.10). Catalysed by glycine cleavage system T protein (aminomethyltransferase): gcvT.
  Folinic acid => 5,10-Methenyltetrahydrofolate. ATP + Folinic acid + H+ <=> ADP + Orthophosphate + 5,10-Methenyltetrahydrofolate (R02301, EC 6.3.3.2). Catalysed by 5-formyltetrahydrofolate cyclo-ligase: NMP99_11650.
  5,10-Methenyltetrahydrofolate => Tetrahydrofolate. 5'-Phosphoribosylglycinamide + 5,10-Methenyltetrahydrofolate + H2O <=> 5'-Phosphoribosyl-N-formylglycinamide + Tetrahydrofolate (R04326, EC 2.1.2.2). Catalysed by phosphoribosylglycinamide formyltransferase 1: purN (NMP99_03845).
  10-Formyltetrahydrofolate => Tetrahydrofolate. 10-Formyltetrahydrofolate + H2O <=> Formate + Tetrahydrofolate (R00944, EC 3.5.1.10). Catalysed by formyltetrahydrofolate deformylase: purU (NMP99_04160), purU (NMP99_16045).
  10-Formyltetrahydrofolate <=> Tetrahydrofolate. 10-Formyltetrahydrofolate + 5'-Phosphoribosylglycinamide <=> Tetrahydrofolate + 5'-Phosphoribosyl-N-formylglycinamide (R04325, EC 2.1.2.2). Catalysed by phosphoribosylglycinamide formyltransferase 1: purN.
  10-Formyltetrahydrofolate <=> Tetrahydrofolate. 10-Formyltetrahydrofolate + 1-(5'-Phosphoribosyl)-5-amino-4-imidazolecarboxamide <=> Tetrahydrofolate + 1-(5'-Phosphoribosyl)-5-formamido-4-imidazolecarboxamide (R04560, EC 2.1.2.3). Catalysed by phosphoribosylaminoimidazolecarboxamide formyltransferase / IMP cyclohydrolase: purH (NMP99_03880).
  L-Homocysteine => L-Methionine. S-Methyl-L-methionine + L-Homocysteine <=> 2 L-Methionine (R11063, EC 2.1.1.10). Catalysed by homocysteine S-methyltransferase: mmuM (NMP99_14855).
  Folate => Tetrahydrofolate. Tetrahydrofolate + 2 NAD+ <=> Folate + 2 NADH + 2 H+ (R00937, EC 1.5.1.3). Catalysed by dihydrofolate reductase: NMP99_12280.
  Folate => Tetrahydrofolate. Tetrahydrofolate + 2 NADP+ <=> Folate + 2 NADPH + 2 H+ (R00940, EC 1.5.1.3). Catalysed by dihydrofolate reductase: NMP99_12280.
  Folate <=> Dihydrofolate. Dihydrofolate + NAD+ <=> Folate + NADH + H+ (R02235, EC 1.5.1.3). Catalysed by dihydrofolate reductase: NMP99_12280.
  Folate <=> Dihydrofolate. Dihydrofolate + NADP+ <=> Folate + NADPH + H+ (R02236, EC 1.5.1.3). Catalysed by dihydrofolate reductase: NMP99_12280.

[Other genes on the map]
  gcvP (NMP99_13465): aminomethyl-transferring glycine dehydrogenase [K00281; EC 1.4.4.2]
  lpdA (NMP99_10465): dihydrolipoyl dehydrogenase [K00382; EC 1.8.1.4]
  gcvH (NMP99_13455): glycine cleavage system H protein [K02437]

The pathway described above: One carbon pool by folate - Glutamicibacter mishrai
KEGG pathway gmi00670
Class: Metabolism > Metabolism of cofactors and vitamins

[Modules complete in this genome]
  C1-unit interconversion, prokaryotes (M00140)
  Betaine biosynthesis, choline => betaine (M00555)
  Glycine cleavage system (M00621)
